Organism: Medicago truncatula
Source: MapMan bin assignment (PLAZA 5.0)

Genes assigned to this bin (1):
- Medtr4g094270

MapMan bin: Protein homeostasis > ubiquitin-proteasome system > 26S proteasome > 19S regulatory particle > ATPase components > regulatory component RPT6
Identifier: 19.2.5.2.1.6
Parent bin: Protein homeostasis > ubiquitin-proteasome system > 26S proteasome > 19S regulatory particle > ATPase components
